L-valine biosynthesis in Anoxybacteroides voinovskiense

Class: Amino-acid biosynthesis. Proteins placed by automatic annotation (unreviewed entries).

Sub-pathway: L-valine from pyruvate
Step 1 of 4: acetolactate synthase (EC 2.2.1.6). Genes: GGR02_000938 (A0A840DSF9), GGR02_000937 (A0A840DVR4)
  2 pyruvate + H(+) = (2S)-2-acetolactate + CO2 [RHEA:25249]
Step 2 of 4: ketol-acid reductoisomerase (NADP(+)) (EC 1.1.1.86); ketol-acid reductoisomerase [NAD(P)(+)] (EC 1.1.1.383). Genes: ilvC (GGR02_000939, A0A840DT19)
  (2R)-2,3-dihydroxy-3-methylbutanoate + NADP(+) = (2S)-2-acetolactate + NADPH + H(+) [RHEA:22068]
  (2R,3R)-2,3-dihydroxy-3-methylpentanoate + NADP(+) = (S)-2-ethyl-2-hydroxy-3-oxobutanoate + NADPH + H(+) [RHEA:13493]
Step 3 of 4: dihydroxy-acid dehydratase (EC 4.2.1.9). Genes: ilvD (GGR02_002332, A0A840DSI4)
  (2R)-2,3-dihydroxy-3-methylbutanoate = 3-methyl-2-oxobutanoate + H2O [RHEA:24809]
  (2R,3R)-2,3-dihydroxy-3-methylpentanoate = (S)-3-methyl-2-oxopentanoate + H2O [RHEA:27694]
Step 4 of 4: branched-chain-amino-acid transaminase (EC 2.6.1.42). Genes: ilvE (GGR02_000936, A0A840DNG3)
  L-leucine + 2-oxoglutarate = 4-methyl-2-oxopentanoate + L-glutamate [RHEA:18321]
  L-valine + 2-oxoglutarate = 3-methyl-2-oxobutanoate + L-glutamate [RHEA:24813]
  L-isoleucine + 2-oxoglutarate = (S)-3-methyl-2-oxopentanoate + L-glutamate [RHEA:24801]
